A KEGG organism pathway
Organism: Aquella oligotrophica (Prokaryotes > Bacteria > Betaproteobacteria > Aquella)
Genes are placed on KEGG's reference pathway by orthology. The organism may not use every step.

Reaction sequence 1
Step 1: L-Aspartate => 4-Phospho-L-aspartate. ATP + L-Aspartate <=> ADP + 4-Phospho-L-aspartate (R00480, EC 2.7.2.4). Catalysed by aspartate kinase: CUN60_02290; bifunctional aspartokinase / homoserine dehydrogenase 1: CUN60_11415.
Step 2: 4-Phospho-L-aspartate => L-Aspartate 4-semialdehyde. L-Aspartate 4-semialdehyde + Orthophosphate + NADP+ <=> 4-Phospho-L-aspartate + NADPH + H+ (R02291, EC 1.2.1.11). Catalysed by aspartate-semialdehyde dehydrogenase: asd (CUN60_05405).
Step 3: L-Aspartate 4-semialdehyde => (2S,4S)-4-Hydroxy-2,3,4,5-tetrahydrodipicolinate. L-Aspartate 4-semialdehyde + Pyruvate <=> (2S,4S)-4-Hydroxy-2,3,4,5-tetrahydrodipicolinate + H2O (R10147, EC 4.3.3.7). Catalysed by 4-hydroxy-tetrahydrodipicolinate synthase: CUN60_11330.
Step 4: (2S,4S)-4-Hydroxy-2,3,4,5-tetrahydrodipicolinate => 2,3,4,5-Tetrahydrodipicolinate. 2,3,4,5-Tetrahydrodipicolinate + NAD+ + H2O <=> (2S,4S)-4-Hydroxy-2,3,4,5-tetrahydrodipicolinate + NADH + H+ (R04198, EC 1.17.1.8). Catalysed by 4-hydroxy-tetrahydrodipicolinate reductase: CUN60_11335, CUN60_08500. Alternatively: 2,3,4,5-Tetrahydrodipicolinate + NADP+ + H2O <=> (2S,4S)-4-Hydroxy-2,3,4,5-tetrahydrodipicolinate + NADPH + H+ (R04199, EC 1.17.1.8). Catalysed by 4-hydroxy-tetrahydrodipicolinate reductase: CUN60_11335, CUN60_08500.
Step 5: 2,3,4,5-Tetrahydrodipicolinate => N-Succinyl-2-L-amino-6-oxoheptanedioate. Succinyl-CoA + 2,3,4,5-Tetrahydrodipicolinate + H2O <=> CoA + N-Succinyl-2-L-amino-6-oxoheptanedioate (R04365, EC 2.3.1.117). Catalysed by 2,3,4,5-tetrahydropyridine-2,6-dicarboxylate N-succinyltransferase: dapD (CUN60_00085).
Step 6: N-Succinyl-2-L-amino-6-oxoheptanedioate <=> N-Succinyl-LL-2,6-diaminoheptanedioate. N-Succinyl-LL-2,6-diaminoheptanedioate + 2-Oxoglutarate <=> N-Succinyl-2-L-amino-6-oxoheptanedioate + L-Glutamate (R04475, EC 2.6.1.17). Catalysed by acetylornithine/N-succinyldiaminopimelate aminotransferase: CUN60_02840.
Step 7: N-Succinyl-LL-2,6-diaminoheptanedioate => LL-2,6-Diaminoheptanedioate. N-Succinyl-LL-2,6-diaminoheptanedioate + H2O <=> Succinate + LL-2,6-Diaminoheptanedioate (R02734, EC 3.5.1.18). Catalysed by succinyl-diaminopimelate desuccinylase: CUN60_08655.
Step 8: LL-2,6-Diaminoheptanedioate <=> meso-2,6-Diaminoheptanedioate (R02735, EC 5.1.1.7). Catalysed by diaminopimelate epimerase: CUN60_01830.
Step 9: meso-2,6-Diaminoheptanedioate => L-Lysine. meso-2,6-Diaminoheptanedioate <=> L-Lysine + CO2 (R00451, EC 4.1.1.20). Catalysed by diaminopimelate decarboxylase: lysA (CUN60_05250).

Further reactions
  meso-2,6-Diaminoheptanedioate => UDP-N-acetylmuramoyl-L-alanyl-gamma-D-glutamyl-meso-2,6-diaminopimelate. ATP + UDP-N-acetylmuramoyl-L-alanyl-D-glutamate + meso-2,6-Diaminoheptanedioate <=> ADP + Orthophosphate + UDP-N-acetylmuramoyl-L-alanyl-gamma-D-glutamyl-meso-2,6-diaminopimelate (R02788, EC 6.3.2.13). Catalysed by UDP-N-acetylmuramoyl-L-alanyl-D-glutamate--2,6-diaminopimelate ligase: CUN60_02130.
  UDP-N-acetylmuramoyl-L-alanyl-gamma-D-glutamyl-meso-2,6-diaminopimelate => UDP-N-acetylmuramoyl-L-alanyl-D-glutamyl-6-carboxy-L-lysyl-D-alanyl-D-alanine. ATP + UDP-N-acetylmuramoyl-L-alanyl-gamma-D-glutamyl-meso-2,6-diaminopimelate + D-Alanyl-D-alanine <=> ADP + Orthophosphate + UDP-N-acetylmuramoyl-L-alanyl-D-glutamyl-6-carboxy-L-lysyl-D-alanyl-D-alanine (R04617, EC 6.3.2.10). Catalysed by UDP-N-acetylmuramoyl-tripeptide--D-alanyl-D-alanine ligase: CUN60_02135.
  L-Homoserine <=> L-Aspartate 4-semialdehyde. L-Homoserine + NAD+ <=> L-Aspartate 4-semialdehyde + NADH + H+ (R01773, EC 1.1.1.3). Catalysed by bifunctional aspartokinase / homoserine dehydrogenase 1: CUN60_11415.
  L-Homoserine <=> L-Aspartate 4-semialdehyde. L-Homoserine + NADP+ <=> L-Aspartate 4-semialdehyde + NADPH + H+ (R01775, EC 1.1.1.3). Catalysed by bifunctional aspartokinase / homoserine dehydrogenase 1: CUN60_11415.

This pathway is Lysine biosynthesis - Aquella oligotrophica.
KEGG pathway nba00300
Class: Metabolism > Amino acid metabolism

Modules complete in this genome
  Lysine biosynthesis, succinyl-DAP pathway, aspartate => lysine (M00016)
